Organism: Luteibacter yeojuensis. Proteins placed by automatic annotation (unreviewed entries).

Sub-pathway: lipid IV(A) from (3R)-3-hydroxytetradecanoyl-[acyl-carrier-protein] and UDP-N-acetyl-alpha-D-glucosamine
Step 1 of 6: acyl-[acyl-carrier-protein]--UDP-N-acetylglucosamine O-acyltransferase (EC 2.3.1.129). Genes: lpxA (VI08_06115, A0A0F3KYY6), lpxA (HBF32_15770, A0A7X5QWX4)
  a (3R)-hydroxyacyl-[ACP] + UDP-N-acetyl-alpha-D-glucosamine = a UDP-3-O-[(3R)-3-hydroxyacyl]-N-acetyl-alpha-D-glucosamine + holo-[ACP] [RHEA:67812]
Step 2 of 6: UDP-3-O-acyl-N-acetylglucosamine deacetylase (EC 3.5.1.108). Genes: lpxC (VI08_04970, A0A0F3KYV4), lpxC (HBF32_10555, A0A7X5QUZ0)
  a UDP-3-O-[(3R)-3-hydroxyacyl]-N-acetyl-alpha-D-glucosamine + H2O = a UDP-3-O-[(3R)-3-hydroxyacyl]-alpha-D-glucosamine + acetate [RHEA:67816]
Step 4 of 6: UDP-2,3-diacylglucosamine diphosphatase (EC 3.6.1.54). Genes: lpxH (VI08_02315, A0A0F3L3U4), lpxH (HBF32_07045, A0A7X5QTN3)
  UDP-2-N,3-O-bis[(3R)-3-hydroxytetradecanoyl]-alpha-D-glucosamine + H2O = 2-N,3-O-bis[(3R)-3-hydroxytetradecanoyl]-alpha-D-glucosaminyl 1-phosphate + UMP + 2 H(+) [RHEA:25213]
Step 6 of 6: tetraacyldisaccharide 4'-kinase (EC 2.7.1.130). Genes: lpxK (VI08_10210, A0A0F3KUE9), lpxK (HBF32_05260, A0A7X5QT07)
  a lipid A disaccharide + ATP = a lipid IVA + ADP + H(+) [RHEA:67840]

Pathway: lipid IV(A) biosynthesis (glycolipid biosynthesis) in Luteibacter yeojuensis.
